Pathway: Folate biosynthesis - Nitrospira defluvii
KEGG pathway nde00790
Organism: Nitrospira defluvii (Prokaryotes > Bacteria > Nitrospirota > Nitrospira)
Projected from a reference pathway through KEGG orthologs, so not all of it need apply to this organism.
Class: Metabolism > Metabolism of cofactors and vitamins

## PreQ1 biosynthesis, GTP => 7-Aminomethyl-7-deazaguanine (module M00988, complete in this genome)
Step 1: GTP => Formamidopyrimidine nucleoside triphosphate. GTP + H2O <=> Formamidopyrimidine nucleoside triphosphate (R00428, EC 3.5.4.16). Catalysed by GTP cyclohydrolase IA: folE (NIDE3555).
Step 2: Formamidopyrimidine nucleoside triphosphate => 2,5-Diaminopyrimidine nucleoside triphosphate. Formamidopyrimidine nucleoside triphosphate + H2O <=> 2,5-Diaminopyrimidine nucleoside triphosphate + Formate (R05046, EC 3.5.4.16). Catalysed by GTP cyclohydrolase IA: folE.
Step 3: 2,5-Diaminopyrimidine nucleoside triphosphate <=> 2,5-Diamino-6-(5'-triphosphoryl-3',4'-trihydroxy-2'-oxopentyl)-amino-4-oxopyrimidine (R05048, EC 3.5.4.16). Catalysed by GTP cyclohydrolase IA: folE.
Step 4: 2,5-Diamino-6-(5'-triphosphoryl-3',4'-trihydroxy-2'-oxopentyl)-amino-4-oxopyrimidine => 7,8-Dihydroneopterin 3'-triphosphate. 7,8-Dihydroneopterin 3'-triphosphate + H2O <=> 2,5-Diamino-6-(5'-triphosphoryl-3',4'-trihydroxy-2'-oxopentyl)-amino-4-oxopyrimidine (R04639, EC 3.5.4.16). Catalysed by GTP cyclohydrolase IA: folE.
Step 5: 7,8-Dihydroneopterin 3'-triphosphate => 6-Carboxy-5,6,7,8-tetrahydropterin. 7,8-Dihydroneopterin 3'-triphosphate + H2O <=> 6-Carboxy-5,6,7,8-tetrahydropterin + Acetaldehyde + Triphosphate (R09959, EC 4.1.2.50). Catalysed by 6-pyruvoyltetrahydropterin/6-carboxytetrahydropterin synthase: pts (NIDE3556), NIDE4038.
Step 6: 6-Carboxy-5,6,7,8-tetrahydropterin => 7-Carboxy-7-carbaguanine. 6-Carboxy-5,6,7,8-tetrahydropterin <=> 7-Carboxy-7-carbaguanine + Ammonia (R10002, EC 4.3.99.3). Catalysed by 7-carboxy-7-deazaguanine synthase: NIDE0244.
Step 7: 7-Carboxy-7-carbaguanine => 7-Cyano-7-carbaguanine. 2 ATP + Ammonia + 7-Carboxy-7-carbaguanine <=> 2 AMP + 2 Diphosphate + 7-Cyano-7-carbaguanine (R09978, EC 6.3.4.20). Catalysed by 7-cyano-7-deazaguanine synthase: queC (NIDE1249).
Step 8: 7-Cyano-7-carbaguanine => 7-Aminomethyl-7-carbaguanine. 7-Aminomethyl-7-carbaguanine + 2 NADP+ <=> 7-Cyano-7-carbaguanine + 2 NADPH + 2 H+ (R07605, EC 1.7.1.13). Catalysed by 7-cyano-7-deazaguanine reductase: queF (NIDE0820).

## Molybdenum cofactor biosynthesis, GTP => molybdenum cofactor (module M00880, complete in this genome)
Step 1: GTP => (8S)-3',8-Cyclo-7,8-dihydroguanosine 5'-triphosphate. GTP + S-Adenosyl-L-methionine + Reduced acceptor <=> (8S)-3',8-Cyclo-7,8-dihydroguanosine 5'-triphosphate + 5'-Deoxyadenosine + L-Methionine + Acceptor (R09394, EC 4.1.99.22). Catalysed by GTP 3',8-cyclase: moaA (NIDE1574).
Step 2: (8S)-3',8-Cyclo-7,8-dihydroguanosine 5'-triphosphate => Precursor Z. (8S)-3',8-Cyclo-7,8-dihydroguanosine 5'-triphosphate + H2O <=> Precursor Z + Diphosphate (R11372, EC 4.6.1.17). Catalysed by cyclic pyranopterin monophosphate synthase: moaC (NIDE1571).
Step 3: Precursor Z => Molybdopterin. Precursor Z + 2 Thiocarboxy-[sulfur-carrier protein] <=> Molybdopterin + 2 Sulfur-carrier protein (R09395, EC 2.8.1.12). Catalysed by molybdopterin synthase catalytic subunit: moaE (NIDE1573).
Step 4: Molybdopterin => Adenylated molybdopterin. ATP + Molybdopterin <=> Diphosphate + Adenylated molybdopterin (R09726, EC 2.7.7.75). Catalysed by molybdopterin adenylyltransferase: moaB (NIDE2773).
Step 5: Adenylated molybdopterin => Molybdoenzyme molybdenum cofactor. Adenylated molybdopterin + Molybdate <=> Molybdoenzyme molybdenum cofactor + AMP + H2O (R09735, EC 2.10.1.1). Catalysed by molybdopterin molybdotransferase: NIDE3156, moeA (NIDE3341).

## Further reactions
6-(Hydroxymethyl)-7,8-dihydropterin => 6-Hydroxymethyl-7,8-dihydropterin diphosphate. ATP + 6-(Hydroxymethyl)-7,8-dihydropterin <=> AMP + 6-Hydroxymethyl-7,8-dihydropterin diphosphate (R03503, EC 2.7.6.3). Catalysed by 2-amino-4-hydroxy-6-hydroxymethyldihydropteridine diphosphokinase: folK (NIDE0502).
6-(Hydroxymethyl)-7,8-dihydropterin => Dihydropteroate. 6-(Hydroxymethyl)-7,8-dihydropterin + 4-Aminobenzoate <=> Dihydropteroate + H2O (R03066, EC 2.5.1.15). Catalysed by dihydropteroate synthase: folP (NIDE2736).
6-Hydroxymethyl-7,8-dihydropterin diphosphate => Dihydropteroate. 6-Hydroxymethyl-7,8-dihydropterin diphosphate + 4-Aminobenzoate <=> Diphosphate + Dihydropteroate (R03067, EC 2.5.1.15). Catalysed by dihydropteroate synthase: folP.
Dihydropteroate => Dihydrofolate. ATP + Dihydropteroate + L-Glutamate <=> ADP + Orthophosphate + Dihydrofolate (R02237, EC 6.3.2.12, 6.3.2.17). Catalysed by dihydrofolate synthase / folylpolyglutamate synthase: folC (NIDE1579).
GTP => 2,5-Diamino-6-(5-phospho-D-ribosylamino)pyrimidin-4(3H)-one. GTP + 4 H2O <=> Formate + 2,5-Diamino-6-(5-phospho-D-ribosylamino)pyrimidin-4(3H)-one + 2 Orthophosphate (R00425, EC 3.5.4.25). Catalysed by 3,4-dihydroxy 2-butanone 4-phosphate synthase / GTP cyclohydrolase II: ribBA (NIDE1383).
7,8-Dihydroneopterin 3'-triphosphate => 6-Pyruvoyltetrahydropterin. 7,8-Dihydroneopterin 3'-triphosphate <=> 6-Pyruvoyltetrahydropterin + Triphosphate (R04286, EC 4.2.3.12). Catalysed by 6-pyruvoyltetrahydropterin/6-carboxytetrahydropterin synthase: pts, NIDE4038.
Tetrahydrofolate <=> THF-L-glutamate. ATP + Tetrahydrofolate + L-Glutamate <=> ADP + Orthophosphate + THF-L-glutamate (R00942, EC 6.3.2.17). Catalysed by dihydrofolate synthase / folylpolyglutamate synthase: folC.
4a-Hydroxytetrahydrobiopterin => Dihydrobiopterin. 4a-Hydroxytetrahydrobiopterin <=> Dihydrobiopterin + H2O (R04734, EC 4.2.1.96). Catalysed by 4a-hydroxytetrahydrobiopterin dehydratase: phhB (NIDE0156).
Molybdoenzyme molybdenum cofactor => Guanylyl molybdenum cofactor. Molybdoenzyme molybdenum cofactor + GTP <=> Guanylyl molybdenum cofactor + Diphosphate (R11581, EC 2.7.7.77). Catalysed by molybdenum cofactor guanylyltransferase: NIDE3292.
Chorismate => 4-Amino-4-deoxychorismate. Chorismate + L-Glutamine <=> 4-Amino-4-deoxychorismate + L-Glutamate (R01716, EC 2.6.1.85). Catalysed by para-aminobenzoate synthetase component I: pabB (NIDE3736).
THF-polyglutamate <=> THF-polyglutamate. ATP + THF-polyglutamate(n) + L-Glutamate <=> ADP + Orthophosphate + THF-polyglutamate(n+1) (R04241, EC 6.3.2.17). Catalysed by dihydrofolate synthase / folylpolyglutamate synthase: folC.

## Compounds on the reference map, across all species
GTP; Tetrahydrofolate; 5-Phospho-alpha-D-ribose 1-diphosphate; 4-Hydroxybenzoate; Chorismate; Glycolaldehyde; Dihydrobiopterin; Tetrahydrobiopterin; Dihydrofolate; Folate; 4-Aminobenzoate; Sepiapterin; Dihydropteroate; 5,6,7,8-Tetrahydromethanopterin; 6-(Hydroxymethyl)-7,8-dihydropterin; 2,5-Diamino-6-(5-phospho-D-ribosylamino)pyrimidin-4(3H)-one; Pyrimidodiazepine; 7,8-Dihydrobiopterin; THF-polyglutamate; 6-Pyruvoyltetrahydropterin; 6-Lactoyl-5,6,7,8-tetrahydropterin; 6-Hydroxymethyl-7,8-dihydropterin diphosphate; 7,8-Dihydroneopterin; 7,8-Dihydroneopterin 3'-triphosphate; Formamidopyrimidine nucleoside triphosphate; 2,5-Diaminopyrimidine nucleoside triphosphate; Molybdopterin; Dihydroneopterin phosphate; Neopterin; 7,8-Dihydromethanopterin; 2,5-Diamino-6-(5'-triphosphoryl-3',4'-trihydroxy-2'-oxopentyl)-amino-4-oxopyrimidine; Biopterin; THF-L-glutamate; 4-Amino-4-deoxychorismate; 4a-Hydroxytetrahydrobiopterin; 7-Cyano-7-carbaguanine; 7-Aminomethyl-7-carbaguanine; Molybdoenzyme molybdenum cofactor; Precursor Z; Tetrahydrosarcinapterin; Adenylated molybdopterin; Guanylyl molybdenum cofactor; 6-Carboxy-5,6,7,8-tetrahydropterin; 7-Carboxy-7-carbaguanine; L-threo-Tetrahydrobiopterin; 4-(beta-D-Ribofuranosyl)aniline 5'-phosphate; N-[(7,8-Dihydropterin-6-yl)methyl]-4-(beta-D-ribofuranosyl)aniline 5'-phosphate; 7,8-Dihydroneopterin 2'-phosphate; 7,8-Dihydroneopterin 2',3'-cyclic phosphate; 5,6,7,8-Tetrahydromonapterin; 7,8-Dihydromonapterin; 7,8-Dihydroxanthopterin; 7,8-Dihydromonapterin 3'-triphosphate; 4-(beta-D-Ribofuranosyl)phenol 5'-phosphate; (8S)-3',8-Cyclo-7,8-dihydroguanosine 5'-triphosphate; Cytidylyl molybdenum cofactor; Thio-molybdenum cofactor; 6-(1'-Hydroxy-2'-oxopropyl)-tetrahydropterin

## Modules complete in this genome
Molybdenum cofactor biosynthesis, GTP => molybdenum cofactor (M00880)
PreQ1 biosynthesis, GTP => 7-Aminomethyl-7-deazaguanine (M00988)

## Related pathways
Purine metabolism; Benzoate degradation; Phenylalanine, tyrosine and tryptophan biosynthesis; One carbon pool by folate; Methane metabolism
